EMBL GEMs Robiginitalea biformata HTCC2501: Lipopolysaccharide Biosynthesis / Recycling
Organism: Robiginitalea biformata HTCC2501
50 reactions and 21 genes.
The model file names no subsystems; reactions are grouped by the subsystem or pathway that their identifiers have in BiGG, VMH, KEGG or MetaCyc, so a group may be only a fragment of its pathway.

- D-Arabinose 5-phosphate + H2O + Phosphoenolpyruvate => 3-Deoxy-D-manno-octulosonate 8-phosphate + Phosphate in the cytosol. 3-deoxy -D-manno-octulosonic -acid 8-phosphate synthase (EC 2.5.1.55), encoded by WP_015754047.1.
- H2O + 3-Deoxy-D-manno-octulosonate 8-phosphate => 3-Deoxy-D-manno-2-octulosonate + Phosphate in the cytosol. 3-deoxy-manno-octulosonate-8-phosphatase (EC 3.1.3.45), encoded by WP_015754716.1.
- CTP + 3-Deoxy-D-manno-2-octulosonate => CMP-3-deoxy-D-manno-octulosonate + Diphosphate in the cytosol. 3-deoxy-manno-octulosonate cytidylyltransferase (EC 2.7.7.38), encoded by WP_015754541.1.
- CMP-3-deoxy-D-manno-octulosonate + 2,3,2'3'-Tetrakis(beta-hydroxymyristoyl)-D-glucosaminyl-1,6-beta-D-glucosamine 1,4'-bisphosphate => CMP + H+ + KDO-lipid IV(A) in the cytosol. 3-deoxy-D-manno-octulosonic acid transferase (EC 2.4.99.12), encoded by WP_041327359.1.
- CMP-3-deoxy-D-manno-octulosonate + KDO-lipid IV(A) => CMP + H+ + KDO(2)-lipid IV(A) in the cytosol. 3-deoxy-D-manno-octulosonic acid transferase (EC 2.4.99.13), encoded by WP_041327359.1.
- Dodecanoyl-ACP (n-C12:0ACP) + KDO(2)-lipid IV(A) => Acyl carrier protein + KDO(2)-lipid IV(A) with laurate in the cytosol. Endotoxin Synthesis (lauroyl transferase) (EC 2.3.1.241), encoded by WP_015754881.1.
- (R)-3-Hydroxytetradecanoyl-[acyl-carrier protein] + UDP-N-acetyl-D-glucosamine <=> Acyl carrier protein + UDP-3-O-(3-hydroxytetradecanoyl)-N-acetylglucosamine in the cytosol. UDP-N-acetylglucosamine acyltransferase (EC 2.3.1.129), encoded by WP_015755001.1.
- (R)-3-Hydroxytetradecanoyl-[acyl-carrier protein] + UDP-2-N-acetylglucose-2,3-diamine <=> Acyl carrier protein + H+ + UDP-3-N-(3-hydroxytetradecanoyl)-2-N-acetylglucosediamine in the cytosol. UDP-2-N-acetylglucose-2,3-diamine acyltransferase, encoded by WP_015755001.1.
- H2O + UDP-3-N-(3-hydroxytetradecanoyl)-2-N-acetylglucosediamine => Acetate + UDP-3-N-(3-hydroxytetradecanoyl)-glucose-2,3-diamine in the cytosol. UDP-3-N-2-N-acetylglucosediamine deacetylase, no gene assigned.
- (R)-3-Hydroxytetradecanoyl-[acyl-carrier protein] + UDP-3-N-(3-hydroxytetradecanoyl)-glucose-2,3-diamine => Acyl carrier protein + H+ + UDP-2,3-bis(3-hydroxytetradecanoyl)glucosediamine in the cytosol. UDP-3-N-(3-hydroxymyristoyl)glucosediamine 2-N-acyltransferase, encoded by WP_015755003.1.
- 2,3-Bis(3-hydroxytetradecanoyl)-beta-D-glucosediamine 1-phosphate + UDP-2,3-bis(3-hydroxytetradecanoyl)glucosediamine => H+ + UDP + Lipid A Disaccharide (glucosediaminyl) in the cytosol. Lipid A disaccaride synthase (glucosediaminyl), encoded by WP_015753761.1.
- ATP + Lipid A Disaccharide (glucosediaminyl) => ADP + H+ + 2,3,2'3'-Tetrakis(beta-hydroxymyristoyl)-D-glucosaminyl-1,6-beta-D-glucosediaminyl 1,4'-bisphosphate in the cytosol. Tetraacyldisaccharide 4'kinase (glucosediaminyl), encoded by WP_083760742.1.
- CMP-3-deoxy-D-manno-octulosonate + 2,3,2'3'-Tetrakis(beta-hydroxymyristoyl)-D-glucosaminyl-1,6-beta-D-glucosediaminyl 1,4'-bisphosphate => CMP + H+ + KDO-lipid IV(A) (glucosediaminyl) in the cytosol. 3-deoxy-D-manno-octulosonic acid transferase (glucosediaminyl), encoded by WP_041327359.1.
- CMP-3-deoxy-D-manno-octulosonate + KDO-lipid IV(A) (glucosediaminyl) => CMP + H+ + KDO(2)-lipid IV(A) (glucosediaminyl) in the cytosol. 3-deoxy-D-manno-octulosonic acid transferase (glucosediaminyl), encoded by WP_041327359.1.
- Dodecanoyl-ACP (n-C12:0ACP) + KDO(2)-lipid IV(A) (glucosediaminyl) => Acyl carrier protein + KDO(2)-lipid IV(A) with laurate (glucosediaminyl) in the cytosol. Endotoxin Synthesis (lauroyl transferase) (glucosediaminyl), no gene assigned.
- Myristoyl-ACP (n-C14:0ACP) + KDO(2)-lipid IV(A) with laurate (glucosediaminyl) => Acyl carrier protein + KDO(2)-lipid (A) (glucosediaminyl) in the cytosol. Endotoxin Synthesis (myristoyl transferase) (glucosediaminyl), no gene assigned.
- ADP-L-glycero-D-manno-heptose + KDO(2)-lipid (A) (glucosediaminyl) => ADP + H+ + Heptosyl-kdo2-lipidA (glucosediaminyl) in the cytosol. Heptosyltransferase I (LPS core synthesis) (glucosediaminyl), no gene assigned.
- ADP-L-glycero-D-manno-heptose + Heptosyl-kdo2-lipidA (glucosediaminyl) => ADP + H+ + Heptosyl-heptosyl-kdo2-lipidA (glucosediaminyl) in the cytosol. Heptosyltransferase II (LPS core synthesis) (glucosediaminyl), encoded by WP_015753311.1.
- UDPglucose + Heptosyl-heptosyl-kdo2-lipidA (glucosediaminyl) => H+ + UDP + Glucosyl-heptosyl-heptosyl-kdo2-lipidA (glucosediamine) in the cytosol. Glucosyltransferase (LPS core synthesis) (glucosediamine) (glucosyl-(1->4Hep1)-heptosyl-(1->3)-heptosyl-(1->5)-kdo2-lipidA), encoded by WP_015754265.1.
- ADP-L-glycero-D-manno-heptose + Glucosyl-heptosyl-heptosyl-kdo2-lipidA (glucosediamine) => ADP + H+ + Heptosyl-glucosyl-heptosyl-heptosyl-kdo2-lipidA (glucosediamine) in the cytosol. Heptosyltransferase (LPS core synthesis) (glucosediamine) (heptosyl-(1->3Hep2)-glucosyl-(1->4Hep1)-heptosyl-(1->3)-heptosyl-(1->5)-kdo2-lipidA), no gene assigned.
- ATP [cytosol] + H2O [cytosol] + Heptosyl-glucosyl-heptosyl-heptosyl-kdo2-lipidA (glucosediamine) [cytosol] => ADP [cytosol] + H+ [cytosol] + Phosphate [cytosol] + Heptosyl-glucosyl-heptosyl-heptosyl-kdo2-lipidA (glucosediamine) [periplasm]. Geobacter metallireucens modelified lipid A transport via ABC system (periplasm), encoded by WP_015755269.1.
- Undecaprenyl phosphate-4-amino-4-deoxy-L-arabinose + Heptosyl-glucosyl-heptosyl-heptosyl-kdo2-lipidA (glucosediamine) => Undecaprenyl phosphate + 4-Amino-4-deoxy-L-arabinose modified core oligosaccharide lipid A (G. metallireducens, variant 2) in the periplasm. 4-amino-4-deoxy-L-arabinotransferase (LPS lipid A modification, periplasmic face of membrane)), encoded by WP_015754280.1.
- ATP [cytosol] + H2O [cytosol] + 4-Amino-4-deoxy-L-arabinose modified core oligosaccharide lipid A (G. metallireducens, variant 2) [periplasm] => ADP [cytosol] + H+ [cytosol] + Phosphate [cytosol] + 4-Amino-4-deoxy-L-arabinose modified core oligosaccharide lipid A (G. metallireducens, variant 2) [extracellular space]. G. metallireducens core lipid A transport via ABC system (periplasm to extracellular), no gene assigned.
- Undecaprenyl phosphate [periplasm] => Undecaprenyl phosphate [cytosol]. Undecaprenyl phosphate transport (cytoplasm to periplasm), no gene assigned.
- H2O + UDP-2,3-bis(3-hydroxytetradecanoyl)glucosediamine => 2 H+ + UMP + 2,3-Bis(3-hydroxytetradecanoyl)-beta-D-glucosediamine 1-phosphate in the cytosol. UDP-N-2,N-3-di-(3-hydroxyacyl)glucosediamine pyrophosphatase, encoded by WP_041327478.1.
- H2O + UDP-3-O-(3-hydroxytetradecanoyl)-N-acetylglucosamine => Acetate + UDP-3-O-(3-hydroxytetradecanoyl)-D-glucosamine in the cytosol. UDP-3-O-acetylglucosamine deacetylase (EC 3.5.1.108), encoded by WP_041327219.1.
- (R)-3-Hydroxytetradecanoyl-[acyl-carrier protein] + UDP-3-O-(3-hydroxytetradecanoyl)-D-glucosamine => Acyl carrier protein + H+ + UDP-2,3-bis(3-hydroxytetradecanoyl)glucosamine in the cytosol. UDP-3-O-(3-hydroxymyristoyl)glucosamine acyltransferase (EC 2.3.1.191), encoded by WP_015755003.1.
- 2,3-Bis(3-hydroxytetradecanoyl)-beta-D-glucosaminyl 1-phosphate + UDP-2,3-bis(3-hydroxytetradecanoyl)glucosamine => H+ + Lipid A Disaccharide + UDP in the cytosol. Lipid A disaccaride synthase (EC 2.4.1.182), encoded by WP_015753761.1.
- ATP + Lipid A Disaccharide => ADP + H+ + 2,3,2'3'-Tetrakis(beta-hydroxymyristoyl)-D-glucosaminyl-1,6-beta-D-glucosamine 1,4'-bisphosphate in the cytosol. Tetraacyldisaccharide 4'kinase (EC 2.7.1.130), encoded by WP_083760742.1.
- H2O + UDP-2,3-bis(3-hydroxytetradecanoyl)glucosamine => 2 H+ + 2,3-Bis(3-hydroxytetradecanoyl)-beta-D-glucosaminyl 1-phosphate + UMP in the cytosol. UDP-sugar hydrolase (EC 3.6.1.54), encoded by WP_015755170.1 or WP_041327478.1.
- KDO(2)-lipid IV(A) with laurate + Myristoyl-ACP (n-C14:0ACP) => Acyl carrier protein + KDO(2)-lipid (A) in the cytosol. Endotoxin Synthesis (myristoyl transferase) (EC 2.3.1.243), no gene assigned.
- ADP-L-glycero-D-manno-heptose + KDO(2)-lipid (A) => ADP + H+ + Heptosyl-kdo2-lipidA in the cytosol. Heptosyltransferase I (LPS core synthesis) (EC 2.4), no gene assigned.
- ADP-L-glycero-D-manno-heptose + Heptosyl-kdo2-lipidA => ADP + H+ + Heptosyl-heptosyl-kdo2-lipidA in the cytosol. Heptosyltransferase II (LPS core synthesis) (EC 2), encoded by WP_015753311.1.
- Heptosyl-heptosyl-kdo2-lipidA + UDPglucose => H+ + UDP + Glucosyl-heptosyl-heptosyl-kdo2-lipidA in the cytosol. Glucosyltransferase (LPS core synthesis) (glucosyl-(1->4Hep1)-heptosyl-(1->3)-heptosyl-(1->5)-kdo2-lipidA), encoded by WP_015754265.1.
- ADP-L-glycero-D-manno-heptose + Glucosyl-heptosyl-heptosyl-kdo2-lipidA => ADP + H+ + Heptosyl-glucosyl-heptosyl-heptosyl-kdo2-lipidA in the cytosol. Heptosyltransferase (LPS core synthesis) (heptosyl-(1->3Hep2)-glucosyl-(1->4Hep1)-heptosyl-(1->3)-heptosyl-(1->5)-kdo2-lipidA), no gene assigned.
- ATP [cytosol] + H2O [cytosol] + Heptosyl-glucosyl-heptosyl-heptosyl-kdo2-lipidA [cytosol] => ADP [cytosol] + H+ [cytosol] + Phosphate [cytosol] + Heptosyl-glucosyl-heptosyl-heptosyl-kdo2-lipidA [periplasm]. Geobacter metallireucens modelified lipid A transport via ABC system (periplasm), encoded by WP_015755269.1.
- Undecaprenyl phosphate-4-amino-4-deoxy-L-arabinose + Heptosyl-glucosyl-heptosyl-heptosyl-kdo2-lipidA => Undecaprenyl phosphate + 4-Amino-4-deoxy-L-arabinose modified core oligosaccharide lipid A (G. metallireducens, variant 1) in the periplasm. 4-amino-4-deoxy-L-arabinotransferase (LPS lipid A modification, periplasmic face of membrane)), encoded by WP_015754280.1.
- ATP [cytosol] + H2O [cytosol] + 4-Amino-4-deoxy-L-arabinose modified core oligosaccharide lipid A (G. metallireducens, variant 1) [periplasm] => ADP [cytosol] + H+ [cytosol] + Phosphate [cytosol] + 4-Amino-4-deoxy-L-arabinose modified core oligosaccharide lipid A (G. metallireducens, variant 1) [extracellular space]. G. metallireducens core lipid A transport via ABC system (periplasm to extracellular), no gene assigned.
- ATP [cytosol] + H2O [cytosol] + KDO(2)-lipid (A) [cytosol] => ADP [cytosol] + H+ [cytosol] + Phosphate [cytosol] + KDO(2)-lipid (A) [periplasm]. Lipid A transport via ABC system (periplasm), encoded by WP_015754087.1 or WP_015755269.1.
- ATP [cytosol] + H2O [cytosol] + KDO(2)-lipid (A) [periplasm] => ADP [cytosol] + H+ [cytosol] + Phosphate [cytosol] + KDO(2)-lipid (A) [extracellular space]. Lipid A transport via ABC system (periplasm to extracellular), no gene assigned.
- Sedoheptulose 7-phosphate => D-Glycero-D-manno-heptose 7-phosphate in the cytosol. Sedoheptulose 7-phosphate isomerase (EC 5.3.1.28), no gene assigned.
- ATP + D-Glycero-D-manno-heptose 7-phosphate => ADP + D-Glycero-D-manno-heptose 1,7-bisphosphate + H+ in the cytosol. D-glycero-D-manno-heptose 7-phosphate kinase, encoded by WP_015753095.1.
- D-Glycero-D-manno-heptose 1,7-bisphosphate + H2O => D-Glycero-D-manno-heptose 1-phosphate + Phosphate in the cytosol. D-glycero-D-manno-heptose 1,7-bisphosphate phosphatase, no gene assigned.
- ATP + D-Glycero-D-manno-heptose 1-phosphate + H+ => ADP-D-glycero-D-manno-heptose + Diphosphate in the cytosol. D-glycero-D-manno-hepose 1-phosphate adenyltransferase (EC 2.7.7.70), encoded by WP_015753095.1.
- ADP-D-glycero-D-manno-heptose => ADP-L-glycero-D-manno-heptose in the cytosol. ADP-D-glycero-D-manno-heptose epimerase (EC 5.1.3.20), no gene assigned.
- NAD+ + UDP-N-acetyl-D-glucosamine <=> H+ + NADH + UDP-2-acetamido-2-deoxy-alpha-D-ribo-hexopyranos-3-ulose in the cytosol. UDP-N-acetylglucosamine 3-dehydrogenase, NAD-dependent, encoded by WP_041327835.1.
- L-Glutamate + UDP-2-acetamido-2-deoxy-alpha-D-ribo-hexopyranos-3-ulose <=> 2-Oxoglutarate + UDP-2-N-acetylglucose-2,3-diamine in the cytosol. UDP-2-acetamido-2-deoxy-alpha-D-ribo-hexopyranos-3-ulose 3-aminotransferase, encoded by WP_012813706.1.
- L-Glutamate + UDP-4-keto-pyranose <=> 2-Oxoglutarate + Uridine 5''-diphospho-{beta}-4-deoxy-4-amino-L-arabinose in the cytosol. UDP-4''-ketopentose:UDP-4-amino-4-deoxy-L-arabinose aminotransferase (EC 2.6.1.87), encoded by WP_015754816.1.
- NAD+ + UDP-D-glucuronate => CO2 + NADH + UDP-4-keto-pyranose in the cytosol. UDP-glucuronate C-4'' decarboxylase (EC 1.1.1.305), no gene assigned.
- Undecaprenyl phosphate-4-amino-4-deoxy-L-arabinose [cytosol] => Undecaprenyl phosphate-4-amino-4-deoxy-L-arabinose [periplasm]. Transport (cytoplasm to periplasm), no gene assigned.